Organism: Oryza sativa ssp. japonica
Source: MapMan bin assignment (PLAZA 5.0)

Component CPFS5/CFIm25 (2):
- LOC4345502 (pre-mRNA cleavage factor Im 25 kDa subunit 1)
- LOC4337444 (pre-mRNA cleavage factor Im 25 kDa subunit 2)

Component CPFS6/CFIm68 (1):
LOC4345901

MapMan bin: RNA processing > RNA 3'-end processing > mRNA polyadenylation > Cleavage Factor I (CF-Im) complex
Identifier: 16.3.1.4
Parent bin: RNA processing > RNA 3'-end processing > mRNA polyadenylation
Child terms with annotated genes: RNA processing > RNA 3'-end processing > mRNA polyadenylation > Cleavage Factor I (CF-Im) complex > component CPFS5/CFIm25 (2); RNA processing > RNA 3'-end processing > mRNA polyadenylation > Cleavage Factor I (CF-Im) complex > component CPFS6/CFIm68 (1)
